MapMan bin: Coenzyme metabolism > tetrapyrrole biosynthesis > siroheme biosynthesis
Species: Glycine max
Database: MapMan bin assignment (MapMan store resource 533)
Identifier: 7.12.3
Parent bin: Coenzyme metabolism > tetrapyrrole biosynthesis
Child terms with annotated genes: Coenzyme metabolism > tetrapyrrole biosynthesis > siroheme biosynthesis > uroporphyrinogen III methyltransferase (2); Coenzyme metabolism > tetrapyrrole biosynthesis > siroheme biosynthesis > sirohydrochlorin ferrochelatase (2)

Coenzyme metabolism > tetrapyrrole biosynthesis > siroheme biosynthesis > uroporphyrinogen III methyltransferase (2):
LOC100810127 LOC100781598

Coenzyme metabolism > tetrapyrrole biosynthesis > siroheme biosynthesis > sirohydrochlorin ferrochelatase (2):
- glyma.19g005500
- LOC100500125 (sirohydrochlorin ferrochelatase, chloroplastic)
